L-methionine biosynthesis via salvage pathway in Cellvibrio mixtus

Class: Amino-acid biosynthesis. Proteins placed by automatic annotation (unreviewed entries).

Other members. Genes: CBP51_20025 (A0A266Q1E4)
